L-alanine degradation via transaminase pathway in Metschnikowia bicuspidata var. bicuspidata NRRL YB-4993

Class: Amino-acid degradation. Proteins placed by automatic annotation (unreviewed entries).

Other members. Genes: METBIDRAFT_44376 (A0A1A0H882)
